Protein lipoylation via endogenous pathway in Phytopseudomonas punonensis

Class: Protein modification. Proteins placed by automatic annotation (unreviewed entries).

Sub-pathway: protein N(6)-(lipoyl)lysine from octanoyl-[acyl-carrier-protein]
Step 1 of 2: lipoyl(octanoyl) transferase (EC 2.3.1.181). Genes: lipB (SAMN05216288_1072, A0A1M6XXU0)
  octanoyl-[ACP] + L-lysyl-[protein] = N(6)-octanoyl-L-lysyl-[protein] + holo-[ACP] + H(+) [RHEA:17665]
Step 2 of 2: lipoyl synthase (EC 2.8.1.8). Genes: lipA (SAMN05216288_1071, A0A1M6XXN8)
  [[Fe-S] cluster scaffold protein carrying a second [4Fe-4S](2+) cluster] + N(6)-octanoyl-L-lysyl-[protein] + 2 oxidized [2Fe-2S]-[ferredoxin] + 2 S-adenosyl-L-methionine + 4 H(+) = [[Fe-S] cluster scaffold protein] + N(6)-[(R)-dihydrolipoyl]-L-lysyl-[protein] + 4 Fe(3+) + 2 hydrogen sulfide + 2 5'-deoxyadenosine + 2 L-methionine + 2 reduced [2Fe-2S]-[ferredoxin] [RHEA:16585]
